methylhalides biosynthesis (plants)

Organism: Boechera stricta
Source: BstrictaCyc enzyme list, placed on PMN pathways by enzyme name (computationally predicted pathway/genome database)

Steps:
1. S-adenosyl-L-methionine + chloride => S-adenosyl-L-homocysteine + methyl chloride (EC 2.1.1.165; RXN-11267)
   no enzyme is linked to this step in the database
2. S-adenosyl-L-methionine + iodide => S-adenosyl-L-homocysteine + methyl iodide (EC 2.1.1.165; RXN-11241)
   enzyme: halide ion methyltransferase, encoded by Bostr.25993s0376, Bostr.25993s0377, Bostr.25993s0381
3. S-adenosyl-L-methionine + bromide => S-adenosyl-L-homocysteine + methyl bromide (EC 2.1.1.165; RXN-11268)
   no enzyme is linked to this step in the database
   follows step 1

Genes (3): Bostr.25993s0376, Bostr.25993s0377, Bostr.25993s0381

Identifier: PWY-6730
Synonyms: biogenesis of methylhalides (plants)
Pathway class: Other Biosynthesis
Evidence in the reference record: computational

Summary (from the reference record of this pathway):
In recent years the destruction of the ozone layer due to the action of halogen radicals and its negative effects on earth has occupied scientific and popular imagination. Methyl halides from biogenic emissions are the main transporters of halogen radicals from the atmosphere to stratosphere. Of the halides, methyl chloride is the most abundant and is released from specific fungi and plants and by the burning of biomass. methyl bromide, which was extensively used as a soil fumigant and is known to strongly deplete stratospheric ozone, has been prohibited in recent times, but is produced by some marine organisms. methyl iodide has lesser half life that methyl chloride and methyl bromide but is known to affect the formation of marine aerosol formation and cloud condensation nuclei [PMID 10508052]. The anthropogenic, marine and terrestrial biogenic sources of halides are known [PMID 11791711, 10508052], but the mechanisms of biosynthesis are poorly understood. The enzymes involved are halide ion methyltransferase (HMT) and halide/thiol methyltransferase (HTMT). Several flowering plant families are involved in the formation of methyl halides [PMID 2371563, 7721844].
